One subsystem of Rat-GEM, a genome-scale metabolic model of Rattus norvegicus, version 2.1.0: 31 reactions and 27 genes.

1. phosphatidylinositol N-acetylglucosaminyltransferase (PI pool), EC 2.4.1.198
   PI pool + UDP-N-acetylglucosamine → H+ + N-acetyl-D-glucosaminylphosphatidylinositol + UDP  (endoplasmic reticulum)
   Genes: (Pigq and Pigh and Pigc and Piga) or Pyurf or Pigp or Pigy

2. phosphatidylinositol glycan anchor biosynthesis class L, EC 3.5.1.89
   H2O + N-acetyl-D-glucosaminylphosphatidylinositol → 6-(alpha-D-glucosaminyl)-1-phosphatidyl-1D-myo-inositol + acetate  (endoplasmic reticulum)
   Genes: Pigl

3. phosphatidylinositol glycan anchor biosynthesis class W, EC 2.3.-.-
   6-(alpha-D-glucosaminyl)-1-phosphatidyl-1D-myo-inositol + palmitoyl-CoA → CoA + glucosaminyl-acylphosphatidylinositol  (endoplasmic reticulum)
   Genes: Pigw

4. dolichyl-phosphate-D-mannose to dolichyl-phosphate conversion, EC 2.4.1.-
   dolichyl-phosphate-D-mannose + glucosaminyl-acylphosphatidylinositol → dolichyl-phosphate + H+ + mgacpail heparan sulfate  (endoplasmic reticulum)
   Genes: Pigm and Pigx

5. phosphatidylinositol glycan anchor biosynthesis class V, EC 2.4.1.-
   dolichyl-phosphate-D-mannose + mgacpail heparan sulfate → dolichyl-phosphate + H+ + m2gacpail heparan sulfate  (endoplasmic reticulum)
   Genes: Pigv

6. phosphatidylinositol glycan anchor biosynthesis class B, EC 2.4.1.-
   dolichyl-phosphate-D-mannose + m2gacpail heparan sulfate → dolichyl-phosphate + H+ + m3gacpail heparan sulfate  (endoplasmic reticulum)
   Genes: Pigb

7. m3gacpail heparan sulfate to 1,2-diacylglycerol-LD-PE pool conversion
   m3gacpail heparan sulfate + PE-LD pool → 1,2-diacylglycerol-LD-PE pool + em3gacpail heparan sulfate  (endoplasmic reticulum)
   Genes: Pigf or Pigo or Pigg

8. em3gacpail heparan sulfate to 1,2-diacylglycerol-LD-PE pool conversion
   em3gacpail heparan sulfate + PE-LD pool → 1,2-diacylglycerol-LD-PE pool + emem2gacpail heparan sulfate  (endoplasmic reticulum)
   Genes: Pigf or Pigg

9. phosphatidylinositol glycan anchor biosynthesis class N, EC 2.7.-.-
   emem2gacpail heparan sulfate + PE-LD pool → 1,2-diacylglycerol-LD-PE pool + gpi heparan sulfate  (endoplasmic reticulum)
   Genes: Pign

10. glycophosphatidylinositol... to gpi_prot heparan sulfate conversion, EC 2.6.1.-
   glycophosphatidylinositol-(GPI)-anchored-protein-precursor + gpi heparan sulfate → gpi_prot heparan sulfate + gpi_sig  (endoplasmic reticulum)
   Genes: Pigs and Pigu and Pigt and Pigk and Gpaa1

11. post-GPI attachment to proteins inositol deacylase (gpi_prot heparan sulfate), EC 3.1.-.-
   gpi_prot heparan sulfate + H2O → dgpi_prot heparan sulfate + H+ + palmitate  (endoplasmic reticulum)
   Genes: Pgap1

12. phosphatidylinositol glycan anchor biosynthesis class N, EC 2.7.-.-
   em3gacpail heparan sulfate + PE-LD pool → 1,2-diacylglycerol-LD-PE pool + em2emgacpail heparan sulfate  (endoplasmic reticulum)
   Genes: Pign

13. phosphatidylinositol glycan anchor biosynthesis class Z, EC 2.4.1.-
   dolichyl-phosphate-D-mannose + em2emgacpail heparan sulfate → dolichyl-phosphate + H+ + mem2emgacpail heparan sulfate  (endoplasmic reticulum)
   Genes: Pigz

14. glycophosphatidylinositol-(GPI)-anchored-protein-precursor to gpi_sig conversion, EC 2.6.1.-
   glycophosphatidylinositol-(GPI)-anchored-protein-precursor + mem2emgacpail heparan sulfate → gpi_sig + mem2emgacpail_prot heparan sulfate  (endoplasmic reticulum)
   Genes: Pigs and Pigu and Pigt and Pigk and Gpaa1

15. em2emgacpail heparan sulfate to 1,2-diacylglycerol-LD-PE pool conversion
   em2emgacpail heparan sulfate + PE-LD pool → 1,2-diacylglycerol-LD-PE pool + gpi heparan sulfate  (endoplasmic reticulum)
   Genes: Pigf or Pigg

16. em2emgacpail heparan sulfate to em2emgacpail_prot heparan sulfate conversion, EC 2.6.1.-
   em2emgacpail heparan sulfate + glycophosphatidylinositol-(GPI)-anchored-protein-precursor → em2emgacpail_prot heparan sulfate + gpi_sig  (endoplasmic reticulum)
   Genes: Pigs and Pigu and Pigt and Pigk and Gpaa1

17. post-GPI attachment to proteins inositol deacylase, EC 3.1.-.-
   em2emgacpail_prot heparan sulfate + H2O → dem2emgacpail_prot heparan sulfate + H+ + palmitate  (endoplasmic reticulum)
   Genes: Pgap1

18. phosphatidylinositol glycan anchor biosynthesis class N (m3gacpail heparan sulfate), EC 2.7.-.-
   m3gacpail heparan sulfate + PE-LD pool → 1,2-diacylglycerol-LD-PE pool + m2emgacpail heparan sulfate  (endoplasmic reticulum)
   Genes: Pign

19. phosphatidylinositol glycan anchor biosynthesis class Z, EC 2.4.1.-
   dolichyl-phosphate-D-mannose + m2emgacpail heparan sulfate → dolichyl-phosphate + H+ + m3emgacpail heparan sulfate  (endoplasmic reticulum)
   Genes: Pigz

20. m3emgacpail heparan sulfate to 1,2-diacylglycerol-LD-PE pool conversion
   m3emgacpail heparan sulfate + PE-LD pool → 1,2-diacylglycerol-LD-PE pool + mem2emgacpail heparan sulfate  (endoplasmic reticulum)
   Genes: Pigf or Pigo or Pigg

21. m2emgacpail heparan sulfate to 1,2-diacylglycerol-LD-PE pool conversion
   m2emgacpail heparan sulfate + PE-LD pool → 1,2-diacylglycerol-LD-PE pool + em2emgacpail heparan sulfate  (endoplasmic reticulum)
   Genes: Pigf or Pigo or Pigg

22. glycophosphatidylinositol-(GPI)-anchored-protein-precursor to gpi_sig conversion, EC 2.6.1.-
   glycophosphatidylinositol-(GPI)-anchored-protein-precursor + m3gacpail heparan sulfate → gpi_sig + m3gacpail_prot heparan sulfate  (endoplasmic reticulum)
   Genes: Pigs and Pigu and Pigt and Pigk and Gpaa1

23. phosphatidylinositol glycan anchor biosynthesis class N (m2gacpail heparan sulfate), EC 2.7.-.-
   m2gacpail heparan sulfate + PE-LD pool → 1,2-diacylglycerol-LD-PE pool + memgacpail heparan sulfate  (endoplasmic reticulum)
   Genes: Pign

24. phosphatidylinositol glycan anchor biosynthesis class B, EC 2.4.1.-
   dolichyl-phosphate-D-mannose + memgacpail heparan sulfate → dolichyl-phosphate + H+ + m2emgacpail heparan sulfate  (endoplasmic reticulum)
   Genes: Pigb

25. phosphatidylinositol glycan anchor biosynthesis class N (mgacpail heparan sulfate), EC 2.7.-.-
   mgacpail heparan sulfate + PE-LD pool → 1,2-diacylglycerol-LD-PE pool + emgacpail heparan sulfate  (endoplasmic reticulum)
   Genes: Pign

26. phosphatidylinositol glycan anchor biosynthesis class V, EC 2.4.1.-
   dolichyl-phosphate-D-mannose + emgacpail heparan sulfate → dolichyl-phosphate + H+ + memgacpail heparan sulfate  (endoplasmic reticulum)
   Genes: Pigv

27. glycoprotein-phosphatidylinositol phosphatidohydrolase, EC 3.1.4.50
   6-(alpha-D-glucosaminyl)-1-phosphatidyl-1D-myo-inositol + H2O → 6-(alpha-D-glucosaminyl)-1D-myo-inositol + 2 H+ + phosphatidate-LD-PI pool  (endoplasmic reticulum)
   Genes: Gpld1

28. dolichyl-beta-D-mannosyl-phosphate:protein-serine O-D-mannosyltransferase, EC 2.4.1.109
   dolichyl-phosphate + H+ + O-D-mannosylprotein ⇌ [protein]-L-serine + dolichyl-phosphate-D-mannose  (cytosol)
   Genes: Pomt2 or Pomt1

29. phosphatidylinositol N-acetylglucosaminyltransferase (PI pool), EC 2.4.1.198
   PI pool + UDP-N-acetylglucosamine → H+ + N-acetyl-D-glucosaminylphosphatidylinositol + UDP  (cytosol)
   Genes: (Pigq and Pigh and Pigc and Piga) or Pyurf or Pigp or Pigy

30. phosphatidylinositol glycan anchor biosynthesis class L, EC 3.5.1.89
   H2O + N-acetyl-D-glucosaminylphosphatidylinositol → 6-(alpha-D-glucosaminyl)-1-phosphatidyl-1D-myo-inositol + acetate  (cytosol)
   Genes: Pigl

31. phosphatidylinositol glycan anchor biosynthesis class W, EC 2.3.-.-
   6-(alpha-D-glucosaminyl)-1-phosphatidyl-1D-myo-inositol + palmitoyl-CoA → CoA + glucosaminyl-acylphosphatidylinositol  (cytosol)
   Genes: Pigw

Genes: Pigq, Pigh, Pigc, Piga, Pyurf, Pigp, Pigy, Pigl, Pigw, Gpld1, Pomt2, Pomt1, Pigm, Pigx, Pigv, Pigb, Pigz, Pign, Pigf, Pigo, Pigg, Pigs, Pigu, Pigt, Pigk, Gpaa1, Pgap1

Subsystem: Glycosylphosphatidylinositol (GPI)-anchor biosynthesis